ecModel_batch_improved (Yeast-Species-GEMs, ec_Tetrapisispora_phaffii_GEM): Exchange and demand reactions
Organism: Tetrapisispora phaffii
495 reactions.

Boundary reactions, extracellular, leaves the system: (1->3)-beta-D-glucan; (R)-carnitine; (R)-lactate; (R)-mevalonate; (R)-pantothenate; (R,R)-2,3-butanediol; (S)-3-methyl-2-oxopentanoate; (S)-lactate; (S)-malate; 1-(sn-glycero-3-phospho)-1D-myo-inositol; 1-acylglycerophosphocholine; 2'-deoxyadenosine; 2'-deoxyguanosine; 2'-deoxyinosine; 2'-deoxyuridine; 2-isopropylmalate; 2-methylbutanal; 2-methylbutanol; 2-methylbutyl acetate; 2-oxoglutarate; 2-phenylethanol; 3-methylbutanal; 4-aminobenzoate; 5-aminolevulinate; 5-formyltetrahydrofolic acid; 7,8-diaminononanoate; 8-amino-7-oxononanoate; 9H-xanthine; acetaldehyde; acetate; adenine; adenosine 3',5'-bismonophosphate; adenosine; allantoate; allantoin; trehalose; alpha-D-glucosamine 6-phosphate; ammonium; biotin; carbon dioxide; choline; citrate; cytidine; cytosine; D-arabinose; D-fructose; D-galactose; D-galacturonate; D-glucitol; D-mannose; D-ribose; D-xylose; decanoate; deoxycytidine; dTTP; episterol; ergosterol; ethanol; ethanolamine; ethyl acetate; fecosterol; FMN; folate; formate; fumarate; gamma-aminobutyrate; glutathione disulfide; glutathione; glycerol; L-glycine; glycolaldehyde; glyoxylate; guanine; guanosine; H+; hexadecanal; hypoxanthine; indol-3-ylacetaldehyde; inosine; iron(2+); isoamyl acetate; isoamylol; isobutanol; isobutyl acetate; isobutyraldehyde; L-alanine; L-arabinitol; L-arabinose; L-arginine; L-asparagine; L-aspartate; L-cysteine; L-glucitol; L-glutamate; L-glutamine; L-histidine; L-homoserine; L-isoleucine; L-leucine; L-lysine; L-methionine; L-phenylalanine; L-proline; L-serine; L-sorbose; L-threonine; L-tryptophan; L-tyrosine; L-valine; lanosterol; laurate; maltose; myo-inositol; N,N'-diformyldityrosine; nicotinate; NMN; octanoate; ornithine; oxaloacetate; palmitate; palmitoleate; pectin; phenethyl acetate; phenylacetaldehyde; phosphate; potassium; putrescine; pyridoxine; pyruvate; riboflavin; S-adenosyl-L-methionine; S-methyl-L-methionine; sn-glycero-3-phosphocholine; sodium; spermidine; spermine; stearate; succinate; sucrose; sulphate; sulphite; taurine; TDP; thiamine; TMP; thymidine; tryptophol; uracil; urea; uridine.

Boundary reactions, extracellular, leaves the system: H2O; xanthosine; xylitol; zymosterol; 14-demethyllanosterol; ergosta-5,7,22,24(28)-tetraen-3beta-ol; butyrate; hexanoate; oleate; myristate; raffinose; melibiose; cysteamine; methanol; Ala-Gly; 3-oxalomalate(3-); 6-O-alpha-D-glucopyranosyl-D-fructofuranose; 5-dehydro-D-gluconate; D-tagatose; turanose; D-glucose 6-phosphate; alpha-maltotriose; D-glucose 1-phosphate; methyl alpha-D-glucopyranoside; D-Glucosamine; glycerone; Ala-Gln; Ala-Leu; Gly-Gln; Ala-His; Gly-Asn; Ala-Glu; Gly-Met; Ala-Asp; Gly-Glu; Ala-Thr; Met-Ala; L-citrulline; 2-aminobutanoate; choline phosphate; glycerol 1-phosphate; 2-phospho-D-glyceric acid; GMP; 3-phospho-serine; O-phosphonatooxy-D-serine(2-); diphosphate; triphosphate; phosphoenolpyruvate; N(omega)-phospho-L-arginine; carbamoyl phosphate; O-phosphoethanolamine; cysteamine S-phosphate; guanosine 2'-monophosphate; glycerol 2-phosphate(2-); 3'-GMP; 2-phosphoglycolate; 6-phospho-D-gluconate; D-mannose 6-phosphate; 2',3'-cyclic GMP; O(4)-phospho-L-tyrosine; O-phospho-L-threonine; 3-phosphonato-D-glycerate(3-); adenosine 2'-phosphate; 3'-AMP; 2',3'-cyclic AMP; D-mannose 1-phosphate; AMP; N(alpha)-acetyl-L-methionine; L-Methionine S-oxide; 3-sulfino-L-alanine; N-acetyl-L-cysteine; L-cysteate; 2-hydroxyethane-1-sulfonate; acetoacetate; N-acetyl-L-glutamate; UMP; CMP; thymidine 5'-monophosphate; thymidine 3'-monophosphate; cytidine 2'-phosphate; uridine 2'-phosphate; 3'-UMP; 2',3'-cyclic CMP; 2',3'-cyclic UMP; chloride; Cu2(+); Mn(2+); Zn(2+); Mg(2+); Ca(2+).

Boundary reactions, extracellular, closed by default: bicarbonate; D-glucose; oxygen; (1->3)-beta-D-glucan; (R)-carnitine; (R)-lactate; (R)-mevalonate; (R)-pantothenate; (R,R)-2,3-butanediol; (S)-3-methyl-2-oxopentanoate; (S)-lactate; (S)-malate; 1-(sn-glycero-3-phospho)-1D-myo-inositol; 1-acylglycerophosphocholine; 2'-deoxyadenosine; 2'-deoxyguanosine; 2'-deoxyinosine; 2'-deoxyuridine; 2-isopropylmalate; 2-methylbutanal; 2-methylbutanol; 2-methylbutyl acetate; 2-oxoglutarate; 2-phenylethanol; 3-methylbutanal; 4-aminobenzoate; 5-aminolevulinate; 5-formyltetrahydrofolic acid; 7,8-diaminononanoate; 8-amino-7-oxononanoate; 9H-xanthine; acetaldehyde; acetate; adenine; adenosine 3',5'-bismonophosphate; adenosine; allantoate; allantoin; trehalose; alpha-D-glucosamine 6-phosphate; bicarbonate; biotin; carbon dioxide; choline; citrate; cytidine; cytosine; D-arabinose; D-fructose; D-galactose; D-galacturonate; D-glucitol; D-mannose; D-ribose; D-xylose; decanoate; deoxycytidine; dTTP; episterol; ergosterol; ethanol; ethanolamine; ethyl acetate; fecosterol; FMN; folate; formate; fumarate; gamma-aminobutyrate; glutathione disulfide; glutathione; glycerol; L-glycine; glycolaldehyde; glyoxylate; guanine; guanosine; hexadecanal; hypoxanthine; indol-3-ylacetaldehyde; inosine; isoamyl acetate; isoamylol; isobutanol; isobutyl acetate; isobutyraldehyde; L-alanine; L-arabinitol; L-arabinose; L-arginine; L-asparagine; L-aspartate; L-cysteine; L-glucitol; L-glutamate; L-glutamine; L-histidine; L-homoserine; L-isoleucine; L-leucine; L-lysine; L-methionine; L-phenylalanine; L-proline; L-serine; L-sorbose; L-threonine; L-tryptophan; L-tyrosine; L-valine; lanosterol; laurate; maltose; myo-inositol; N,N'-diformyldityrosine; nicotinate; NMN; octanoate; ornithine; oxaloacetate; palmitate; palmitoleate; pectin; phenethyl acetate; phenylacetaldehyde; putrescine; pyridoxine; pyruvate; riboflavin; S-adenosyl-L-methionine; S-methyl-L-methionine; sn-glycero-3-phosphocholine; spermidine; spermine; stearate; succinate; sucrose; sulphite; taurine; TDP; thiamine; TMP; thymidine; tryptophol; uracil; urea; uridine; xanthosine; xylitol; zymosterol.

Boundary reactions, extracellular, closed by default: 14-demethyllanosterol; ergosta-5,7,22,24(28)-tetraen-3beta-ol; butyrate; hexanoate; oleate; myristate; raffinose; melibiose; cysteamine; methanol; Ala-Gly; 3-oxalomalate(3-); 6-O-alpha-D-glucopyranosyl-D-fructofuranose; 5-dehydro-D-gluconate; D-tagatose; turanose; D-glucose 6-phosphate; alpha-maltotriose; D-glucose 1-phosphate; methyl alpha-D-glucopyranoside; D-Glucosamine; glycerone; Ala-Gln; Ala-Leu; Gly-Gln; Ala-His; Gly-Asn; Ala-Glu; Gly-Met; Ala-Asp; Gly-Glu; Ala-Thr; Met-Ala; L-citrulline; 2-aminobutanoate; choline phosphate; glycerol 1-phosphate; 2-phospho-D-glyceric acid; GMP; 3-phospho-serine; O-phosphonatooxy-D-serine(2-); diphosphate; triphosphate; phosphoenolpyruvate; N(omega)-phospho-L-arginine; carbamoyl phosphate; O-phosphoethanolamine; cysteamine S-phosphate; guanosine 2'-monophosphate; glycerol 2-phosphate(2-); 3'-GMP; 2-phosphoglycolate; 6-phospho-D-gluconate; D-mannose 6-phosphate; 2',3'-cyclic GMP; O(4)-phospho-L-tyrosine; O-phospho-L-threonine; 3-phosphonato-D-glycerate(3-); adenosine 2'-phosphate; 3'-AMP; 2',3'-cyclic AMP; D-mannose 1-phosphate; AMP; N(alpha)-acetyl-L-methionine; L-Methionine S-oxide; 3-sulfino-L-alanine; N-acetyl-L-cysteine; L-cysteate; 2-hydroxyethane-1-sulfonate; acetoacetate; N-acetyl-L-glutamate; UMP; CMP; thymidine 5'-monophosphate; thymidine 3'-monophosphate; cytidine 2'-phosphate; uridine 2'-phosphate; 3'-UMP; 2',3'-cyclic CMP; 2',3'-cyclic UMP.

Boundary reactions, cytoplasm, leaves the system: biomass.

Boundary reactions, cytoplasm, closed by default: lipid backbone; lipid chain; biomass; lipid backbone; lipid chain; cofactor.

Boundary reactions, cytoplasm, enters the system: cofactor; prot_pool.

Boundary reactions, extracellular, enters the system: ammonium; D-glucose; H+; iron(2+); oxygen; phosphate; potassium; sodium; sulphate; H2O; chloride; Cu2(+); Mn(2+); Zn(2+); Mg(2+); Ca(2+).